NAD Metabolism in Bacillus bogoriensis ATCC BAA 922
Subsystem of EMBL GEMs Bacillus bogoriensis ATCC BAA 922, a genome-scale metabolic model of Bacillus bogoriensis ATCC BAA 922. It holds 4 reactions and 3 genes.
The model file names no subsystems; reactions are grouped by the subsystem or pathway that their identifiers have in BiGG, VMH, KEGG or MetaCyc, so a group may be only a fragment of its pathway.

- H2O + NMN => Phosphate + N Ribosylnicotinamide C11H15N2O5 in the cytosol. Nicotinamide ribonucleotide phosphohydrolase (EC 3.1.3.5), encoded by WP_026673563.1.
- Phosphate + N Ribosylnicotinamide C11H15N2O5 <=> H+ + Nicotinamide + Alpha-D-Ribose 1-phosphate in the cytosol. Purine nucleoside phosphorylase (EC 2.4.2.1), encoded by WP_026675053.1 or WP_026675164.1.
- ATP + Nicotinate D-ribonucleoside => ADP + H+ + Nicotinate D-ribonucleotide in the cytosol. Nicotinate D-ribonucleotide synthase (ATP) (EC 2.7.1.173), encoded by WP_026673563.1.
- H2O + Nicotinate D-ribonucleotide => Phosphate + Nicotinate D-ribonucleoside in the cytosol. 5'-nucleotidase (EC 3.1.3.5), no gene assigned.